Acetyl-CoA biosynthesis in Pantoea conspicua

Class: Metabolic intermediate biosynthesis. Proteins placed by automatic annotation (unreviewed entries).

Sub-pathway: acetyl-CoA from acetate
Step 1 of 2: acetate kinase (EC 2.7.2.1). Genes: ackA (HA41_04120, A0A1X1C0C2)
  acetate + ATP = acetyl phosphate + ADP [RHEA:11352]
Step 2 of 2: phosphate acetyltransferase (EC 2.3.1.8). Genes: HA41_04125 (A0A1X1C0I6)
  acetyl-CoA + phosphate = acetyl phosphate + CoA [RHEA:19521]
